Other glycan degradation - Pseudonaja textilis (eastern brown snake)
KEGG pathway ptex00511
Organism: Pseudonaja textilis (eastern brown snake) (Eukaryotes > Animals > Reptiles > Squamata)
The steps and any description are KEGG's general ones. This genome's genes are matched to them by orthology.
Class: Metabolism > Glycan biosynthesis and metabolism

[Genes]
- NEU1 (113449085): sialidase-1 [K01186; EC 3.2.1.18]
- MAN2C1 (113442180): alpha-mannosidase [K01191; EC 3.2.1.24]
- MANBA (113434818): beta-mannosidase isoform X1 [K01192; EC 3.2.1.25]
- 113446653: glucosylceramidase-like [K01201; EC 3.2.1.45]
- 113453028: glucosylceramidase-like [K01201; EC 3.2.1.45]
- 113453029: glucosylceramidase-like [K01201; EC 3.2.1.45]
- 113454157: glucosylceramidase-like [K01201; EC 3.2.1.45]
- 113454462: glucosylceramidase-like [K01201; EC 3.2.1.45]
- FUCA1 (113437562): tissue alpha-L-fucosidase [K01206; EC 3.2.1.51]
- FUCA2 (113439660): plasma alpha-L-fucosidase [K01206; EC 3.2.1.51]
- ENGASE (113437044): mannosyl-glycoprotein endo-beta-N-acetylglucosaminidase [K01227; EC 3.2.1.96]
- AGA (113435702): N(4)-(beta-N-acetylglucosaminyl)-L-asparaginase [K01444; EC 3.5.1.26]
- GLB1 (113448130): beta-galactosidase [K12309; EC 3.2.1.23]
- MAN2B1 (113433620): lysosomal alpha-mannosidase [K12311; EC 3.2.1.24]
- NEU4 (113436933): sialidase-2/3/4 [K12357; EC 3.2.1.18]
- 113451251: sialidase-2/3/4 [K12357; EC 3.2.1.18]
- NEU3 (113451252): sialidase-2/3/4 [K12357; EC 3.2.1.18]
- HEXA (113442261): beta-hexosaminidase subunit alpha [K12373; EC 3.2.1.52]
- HEXB (113444992): beta-hexosaminidase subunit beta [K12373; EC 3.2.1.52]
- HEXD (113437197): hexosaminidase [K14459; EC 3.2.1.52]
- 113438622: hexosaminidase [K14459; EC 3.2.1.52]
- GBA2 (113449676): non-lysosomal glucosylceramidase [K17108; EC 3.2.1.45]
